Organism: Oryza punctata
Source: PlantRegMap (part 1 of 2)
Method: promoter scan with the factor's binding motif, no further support

Genes with the motif in their promoter (2314):
CYN, EIF6, EPlOPUG00000000013, EPlOPUG00000000084, EPlOPUG00000000109, EPlOPUG00000000172, EPlOPUG00000000173, EPlOPUG00000000209, EPlOPUG00000000231, EPlOPUG00000000236, EPlOPUG00000000264, EPlOPUG00000000441, EPlOPUG00000000443, EPlOPUG00000000470, EPlOPUG00000000493, EPlOPUG00000000541, EPlOPUG00000000544, EPlOPUG00000000588, EPlOPUG00000000616, EPlOPUG00000000709, EPlOPUG00000000710, EPlOPUG00000000772, EPlOPUG00000000773, EPlOPUG00000000790, EPlOPUG00000000867,
EPlOPUG00000000897, EPlOPUG00000000955, EPlOPUG00000000972, EPlOPUG00000001039, EPlOPUG00000001052, EPlOPUG00000001068, EPlOPUG00000001069, EPlOPUG00000001122, EPlOPUG00000001140, EPlOPUG00000001197, EPlOPUG00000001249, EPlOPUG00000001309, EPlOPUG00000001354, EPlOPUG00000001418, EPlOPUG00000001507, EPlOPUG00000001539, EPlOPUG00000001873, EPlOPUG00000001874, EPlOPUG00000001875, EPlOPUG00000001895, EPlOPUG00000001904, EPlOPUG00000001918, EPlOPUG00000001958, EPlOPUG00000002021, EPlOPUG00000002037,
EPlOPUG00000002113, EPlOPUG00000002123, EPlOPUG00000002168, EPlOPUG00000002259, EPlOPUG00000002272, EPlOPUG00000002273, EPlOPUG00000002446, EPlOPUG00000002599, EPlOPUG00000002612, EPlOPUG00000002638, EPlOPUG00000002639, EPlOPUG00000002647, EPlOPUG00000002810, EPlOPUG00000002832, EPlOPUG00000002896, EPlOPUG00000002897, EPlOPUG00000002906, EPlOPUG00000003079, EPlOPUG00000003208, EPlOPUG00000003213, EPlOPUG00000003214, EPlOPUG00000003215, EPlOPUG00000003305, EPlOPUG00000003343, EPlOPUG00000003380,
EPlOPUG00000003540, EPlOPUG00000003634, EPlOPUG00000003778, EPlOPUG00000003821, EPlOPUG00000003899, EPlOPUG00000004232, EPlOPUG00000004283, EPlOPUG00000004302, EPlOPUG00000004305, EPlOPUG00000004393, EPlOPUG00000004539, EPlOPUG00000004774, EPlOPUG00000004779, EPlOPUG00000004794, EPlOPUG00000004900, EPlOPUG00000004984, EPlOPUG00000005001, EPlOPUG00000005117, EPlOPUG00000005126, KATNA1, MLO, OPUNC01G00210, OPUNC01G00350, OPUNC01G00980, OPUNC01G00990,
OPUNC01G01130, OPUNC01G01210, OPUNC01G01240, OPUNC01G01470, OPUNC01G01520, OPUNC01G01530, OPUNC01G01800, OPUNC01G01840, OPUNC01G01870, OPUNC01G01920, OPUNC01G01950, OPUNC01G01990, OPUNC01G02030, OPUNC01G02150, OPUNC01G02170, OPUNC01G02320, OPUNC01G02420, OPUNC01G02440, OPUNC01G02450, OPUNC01G02510, OPUNC01G02520, OPUNC01G02610, OPUNC01G02720, OPUNC01G02750, OPUNC01G02880,
OPUNC01G03340, OPUNC01G03350, OPUNC01G03380, OPUNC01G03390, OPUNC01G03400, OPUNC01G03420, OPUNC01G03430, OPUNC01G03570, OPUNC01G04230, OPUNC01G04320, OPUNC01G04360, OPUNC01G04490, OPUNC01G04600, OPUNC01G04730, OPUNC01G04960, OPUNC01G05040, OPUNC01G05090, OPUNC01G05370, OPUNC01G05380, OPUNC01G05400, OPUNC01G05410, OPUNC01G05520, OPUNC01G05750, OPUNC01G05800, OPUNC01G05820,
OPUNC01G05980, OPUNC01G06060, OPUNC01G06070, OPUNC01G06320, OPUNC01G06600, OPUNC01G06680, OPUNC01G06860, OPUNC01G07220, OPUNC01G07340, OPUNC01G07420, OPUNC01G07780, OPUNC01G08190, OPUNC01G08510, OPUNC01G08520, OPUNC01G08730, OPUNC01G08900, OPUNC01G09360, OPUNC01G09500, OPUNC01G09620, OPUNC01G09630, OPUNC01G09720, OPUNC01G09770, OPUNC01G10010, OPUNC01G10020, OPUNC01G10330,
OPUNC01G10340, OPUNC01G10400, OPUNC01G10650, OPUNC01G10750, OPUNC01G10810, OPUNC01G10830, OPUNC01G10840, OPUNC01G11040, OPUNC01G11100, OPUNC01G11350, OPUNC01G12260, OPUNC01G12280, OPUNC01G12520, OPUNC01G12800, OPUNC01G13370, OPUNC01G13380, OPUNC01G13470, OPUNC01G13550, OPUNC01G13650, OPUNC01G13740, OPUNC01G13790, OPUNC01G14120, OPUNC01G14160, OPUNC01G14510, OPUNC01G14630,
OPUNC01G14850, OPUNC01G15070, OPUNC01G15210, OPUNC01G15670, OPUNC01G15780, OPUNC01G15910, OPUNC01G15940, OPUNC01G16270, OPUNC01G17260, OPUNC01G17810, OPUNC01G17920, OPUNC01G17950, OPUNC01G18000, OPUNC01G18120, OPUNC01G18500, OPUNC01G18940, OPUNC01G19140, OPUNC01G19370, OPUNC01G19790, OPUNC01G19910, OPUNC01G20010, OPUNC01G20530, OPUNC01G20650, OPUNC01G21070, OPUNC01G21080,
OPUNC01G21120, OPUNC01G21180, OPUNC01G21190, OPUNC01G21200, OPUNC01G21220, OPUNC01G21850, OPUNC01G21890, OPUNC01G21930, OPUNC01G22190, OPUNC01G22230, OPUNC01G22580, OPUNC01G22880, OPUNC01G22900, OPUNC01G23070, OPUNC01G23130, OPUNC01G23160, OPUNC01G23660, OPUNC01G23870, OPUNC01G24180, OPUNC01G24950, OPUNC01G25020, OPUNC01G25040, OPUNC01G25100, OPUNC01G25230, OPUNC01G25270,
OPUNC01G25590, OPUNC01G25780, OPUNC01G26220, OPUNC01G26490, OPUNC01G26580, OPUNC01G27000, OPUNC01G27530, OPUNC01G27570, OPUNC01G28000, OPUNC01G28140, OPUNC01G28340, OPUNC01G28440, OPUNC01G28520, OPUNC01G28600, OPUNC01G28800, OPUNC01G29030, OPUNC01G29140, OPUNC01G29160, OPUNC01G29390, OPUNC01G29550, OPUNC01G29580, OPUNC01G29940, OPUNC01G30140, OPUNC01G30380, OPUNC01G30480,
OPUNC01G30500, OPUNC01G30570, OPUNC01G30690, OPUNC01G30700, OPUNC01G30720, OPUNC01G31080, OPUNC01G31200, OPUNC01G31270, OPUNC01G31300, OPUNC01G31320, OPUNC01G31380, OPUNC01G31760, OPUNC01G31910, OPUNC01G32080, OPUNC01G32270, OPUNC01G32370, OPUNC01G32890, OPUNC01G32950, OPUNC01G33120, OPUNC01G33150, OPUNC01G33250, OPUNC01G33440, OPUNC01G33590, OPUNC01G33760, OPUNC01G34170,
OPUNC01G34430, OPUNC01G34640, OPUNC01G34820, OPUNC01G34950, OPUNC01G35000, OPUNC01G35030, OPUNC01G35230, OPUNC01G35910, OPUNC01G35930, OPUNC01G36040, OPUNC01G36570, OPUNC01G36700, OPUNC01G36770, OPUNC01G37070, OPUNC01G37280, OPUNC01G37440, OPUNC01G37450, OPUNC01G37460, OPUNC01G37990, OPUNC01G38120, OPUNC01G38310, OPUNC01G38370, OPUNC01G38400, OPUNC01G38470, OPUNC01G38510,
OPUNC01G38520, OPUNC01G38850, OPUNC01G38900, OPUNC01G38990, OPUNC01G39060, OPUNC01G39130, OPUNC01G39150, OPUNC01G39350, OPUNC01G39460, OPUNC01G39550, OPUNC01G39560, OPUNC01G39830, OPUNC01G39950, OPUNC01G39980, OPUNC01G40180, OPUNC01G40230, OPUNC01G40370, OPUNC01G40700, OPUNC01G40790, OPUNC01G40830, OPUNC01G40840, OPUNC01G41020, OPUNC01G41080, OPUNC01G41090, OPUNC01G41420,
OPUNC01G41570, OPUNC01G41830, OPUNC01G41870, OPUNC01G41980, OPUNC01G42140, OPUNC01G42160, OPUNC01G42310, OPUNC01G42460, OPUNC01G42690, OPUNC01G43050, OPUNC01G43080, OPUNC01G43110, OPUNC01G43240, OPUNC01G43500, OPUNC01G43550, OPUNC01G43690, OPUNC01G43930, OPUNC01G43960, OPUNC01G44010, OPUNC01G44060, OPUNC01G44460, OPUNC02G00170, OPUNC02G00220, OPUNC02G00270, OPUNC02G00280,
OPUNC02G00600, OPUNC02G00680, OPUNC02G00900, OPUNC02G00970, OPUNC02G01050, OPUNC02G01090, OPUNC02G01110, OPUNC02G01120, OPUNC02G01130, OPUNC02G01140, OPUNC02G01690, OPUNC02G02020, OPUNC02G02090, OPUNC02G02170, OPUNC02G02260, OPUNC02G02380, OPUNC02G02420, OPUNC02G02430, OPUNC02G02500, OPUNC02G02510, OPUNC02G02700, OPUNC02G02730, OPUNC02G02870, OPUNC02G02960, OPUNC02G03410,
OPUNC02G03670, OPUNC02G03680, OPUNC02G03700, OPUNC02G03770, OPUNC02G03830, OPUNC02G03970, OPUNC02G04050, OPUNC02G04070, OPUNC02G04260, OPUNC02G04380, OPUNC02G04390, OPUNC02G04420, OPUNC02G04630, OPUNC02G04710, OPUNC02G05080, OPUNC02G05140, OPUNC02G05520, OPUNC02G05540, OPUNC02G05570, OPUNC02G05740, OPUNC02G05800, OPUNC02G06050, OPUNC02G06410, OPUNC02G06560, OPUNC02G06670,
OPUNC02G06800, OPUNC02G07100, OPUNC02G07130, OPUNC02G07250, OPUNC02G07300, OPUNC02G07370, OPUNC02G07700, OPUNC02G07950, OPUNC02G07980, OPUNC02G08410, OPUNC02G08750, OPUNC02G08890, OPUNC02G09020, OPUNC02G09210, OPUNC02G09340, OPUNC02G09360, OPUNC02G09380, OPUNC02G09410, OPUNC02G09640, OPUNC02G09940, OPUNC02G10030, OPUNC02G10130, OPUNC02G10190, OPUNC02G10200, OPUNC02G10740,
OPUNC02G10750, OPUNC02G10850, OPUNC02G11200, OPUNC02G11640, OPUNC02G11820, OPUNC02G11850, OPUNC02G11880, OPUNC02G11890, OPUNC02G12040, OPUNC02G12170, OPUNC02G12240, OPUNC02G12330, OPUNC02G12350, OPUNC02G12530, OPUNC02G12580, OPUNC02G13400, OPUNC02G13460, OPUNC02G13470, OPUNC02G13690, OPUNC02G13780, OPUNC02G14130, OPUNC02G14150, OPUNC02G14210, OPUNC02G14290, OPUNC02G14600,
OPUNC02G14730, OPUNC02G14740, OPUNC02G15420, OPUNC02G15520, OPUNC02G15970, OPUNC02G15980, OPUNC02G16200, OPUNC02G16320, OPUNC02G16360, OPUNC02G16530, OPUNC02G16990, OPUNC02G17140, OPUNC02G17270, OPUNC02G17280, OPUNC02G17330, OPUNC02G18390, OPUNC02G18430, OPUNC02G18540, OPUNC02G18570, OPUNC02G18610, OPUNC02G18650, OPUNC02G18670, OPUNC02G18750, OPUNC02G18840, OPUNC02G18850,
OPUNC02G18980, OPUNC02G19360, OPUNC02G19560, OPUNC02G19570, OPUNC02G19680, OPUNC02G19770, OPUNC02G20200, OPUNC02G20210, OPUNC02G20230, OPUNC02G20240, OPUNC02G20500, OPUNC02G20520, OPUNC02G20850, OPUNC02G21010, OPUNC02G21060, OPUNC02G21080, OPUNC02G21250, OPUNC02G21540, OPUNC02G21640, OPUNC02G21830, OPUNC02G22060, OPUNC02G22110, OPUNC02G22480, OPUNC02G22620, OPUNC02G23260,
OPUNC02G23740, OPUNC02G23810, OPUNC02G24030, OPUNC02G24140, OPUNC02G24440, OPUNC02G24570, OPUNC02G24790, OPUNC02G25020, OPUNC02G25050, OPUNC02G25080, OPUNC02G25430, OPUNC02G25720, OPUNC02G26330, OPUNC02G26480, OPUNC02G26500, OPUNC02G26630, OPUNC02G26640, OPUNC02G26650, OPUNC02G27150, OPUNC02G27170, OPUNC02G27280, OPUNC02G28300, OPUNC02G28370, OPUNC02G28420, OPUNC02G28430,
OPUNC02G28570, OPUNC02G29140, OPUNC02G29200, OPUNC02G29390, OPUNC02G29430, OPUNC02G29550, OPUNC02G29760, OPUNC02G29850, OPUNC02G30030, OPUNC02G30040, OPUNC02G30260, OPUNC02G30370, OPUNC02G30420, OPUNC02G30720, OPUNC02G30920, OPUNC02G31050, OPUNC02G31180, OPUNC02G31250, OPUNC02G31330, OPUNC02G31370, OPUNC02G31590, OPUNC02G31620, OPUNC02G31630, OPUNC02G31670, OPUNC02G31950,
OPUNC02G32270, OPUNC02G32450, OPUNC02G32540, OPUNC02G32700, OPUNC02G32800, OPUNC02G32900, OPUNC02G33040, OPUNC02G33050, OPUNC02G33120, OPUNC02G33130, OPUNC02G33190, OPUNC02G33330, OPUNC02G33480, OPUNC02G33930, OPUNC02G34130, OPUNC02G34140, OPUNC02G34200, OPUNC02G34260, OPUNC02G34300, OPUNC02G34510, OPUNC02G34520, OPUNC02G34620, OPUNC02G34870, OPUNC02G34890, OPUNC02G35010,
OPUNC02G35360, OPUNC02G35370, OPUNC02G35490, OPUNC02G35560, OPUNC03G00080, OPUNC03G00270, OPUNC03G00510, OPUNC03G00630, OPUNC03G00670, OPUNC03G00960, OPUNC03G00970, OPUNC03G00980, OPUNC03G01020, OPUNC03G01120, OPUNC03G01150, OPUNC03G01400, OPUNC03G01590, OPUNC03G01700, OPUNC03G01740, OPUNC03G01800, OPUNC03G01960, OPUNC03G01970, OPUNC03G02250, OPUNC03G02260, OPUNC03G02300,
OPUNC03G02440, OPUNC03G02450, OPUNC03G02550, OPUNC03G02800, OPUNC03G02990, OPUNC03G03360, OPUNC03G03410, OPUNC03G03710, OPUNC03G03790, OPUNC03G03930, OPUNC03G04170, OPUNC03G04250, OPUNC03G04550, OPUNC03G04620, OPUNC03G04750, OPUNC03G04880, OPUNC03G04900, OPUNC03G04920, OPUNC03G04940, OPUNC03G05050, OPUNC03G05210, OPUNC03G05390, OPUNC03G05660, OPUNC03G05680, OPUNC03G05690,
OPUNC03G05980, OPUNC03G06030, OPUNC03G06130, OPUNC03G06140, OPUNC03G06160, OPUNC03G06180, OPUNC03G06230, OPUNC03G06330, OPUNC03G06410, OPUNC03G06430, OPUNC03G06450, OPUNC03G06460, OPUNC03G06530, OPUNC03G06670, OPUNC03G06950, OPUNC03G07110, OPUNC03G07120, OPUNC03G07840, OPUNC03G07900, OPUNC03G08130, OPUNC03G08240, OPUNC03G08660, OPUNC03G08680, OPUNC03G08730, OPUNC03G08790,
OPUNC03G08800, OPUNC03G08910, OPUNC03G09670, OPUNC03G09930, OPUNC03G10040, OPUNC03G10100, OPUNC03G10220, OPUNC03G10380, OPUNC03G10630, OPUNC03G10700, OPUNC03G10750, OPUNC03G10860, OPUNC03G11060, OPUNC03G11230, OPUNC03G11280, OPUNC03G11560, OPUNC03G11990, OPUNC03G12180, OPUNC03G12230, OPUNC03G12450, OPUNC03G12550, OPUNC03G12600, OPUNC03G12620, OPUNC03G12630, OPUNC03G12700,
OPUNC03G12830, OPUNC03G12860, OPUNC03G12990, OPUNC03G13040, OPUNC03G13070, OPUNC03G13170, OPUNC03G13230, OPUNC03G13290, OPUNC03G13500, OPUNC03G13590, OPUNC03G13860, OPUNC03G13990, OPUNC03G14480, OPUNC03G14570, OPUNC03G14690, OPUNC03G14800, OPUNC03G15270, OPUNC03G15410, OPUNC03G15480, OPUNC03G15500, OPUNC03G15640, OPUNC03G15840, OPUNC03G15900, OPUNC03G15920, OPUNC03G16050,
OPUNC03G16160, OPUNC03G16220, OPUNC03G16330, OPUNC03G16380, OPUNC03G16470, OPUNC03G16480, OPUNC03G16700, OPUNC03G16750, OPUNC03G17000, OPUNC03G17040, OPUNC03G17190, OPUNC03G17870, OPUNC03G18040, OPUNC03G18610, OPUNC03G18620, OPUNC03G18700, OPUNC03G18930, OPUNC03G18950, OPUNC03G19030, OPUNC03G19280, OPUNC03G19320, OPUNC03G19700, OPUNC03G19720, OPUNC03G20150, OPUNC03G20420,
OPUNC03G20440, OPUNC03G20560, OPUNC03G21110, OPUNC03G21520, OPUNC03G21580, OPUNC03G22050, OPUNC03G22260, OPUNC03G22420, OPUNC03G22430, OPUNC03G22630, OPUNC03G23030, OPUNC03G23090, OPUNC03G23100, OPUNC03G23220, OPUNC03G23340, OPUNC03G23670, OPUNC03G23710, OPUNC03G23780, OPUNC03G23790, OPUNC03G23840, OPUNC03G24400, OPUNC03G24540, OPUNC03G24630, OPUNC03G24780, OPUNC03G25050,
OPUNC03G25200, OPUNC03G25270, OPUNC03G25520, OPUNC03G25530, OPUNC03G25580, OPUNC03G25620, OPUNC03G25850, OPUNC03G25890, OPUNC03G26130, OPUNC03G26140, OPUNC03G26160, OPUNC03G26420, OPUNC03G26530, OPUNC03G26540, OPUNC03G26610, OPUNC03G26700, OPUNC03G27090, OPUNC03G27200, OPUNC03G27250, OPUNC03G27550, OPUNC03G27740, OPUNC03G28130, OPUNC03G28300, OPUNC03G28370, OPUNC03G28420,
OPUNC03G28700, OPUNC03G28710, OPUNC03G28800, OPUNC03G28860, OPUNC03G28990, OPUNC03G29010, OPUNC03G29150, OPUNC03G29180, OPUNC03G29270, OPUNC03G29380, OPUNC03G29420, OPUNC03G29680, OPUNC03G29690, OPUNC03G29760, OPUNC03G30180, OPUNC03G30430, OPUNC03G30660, OPUNC03G30710, OPUNC03G30830, OPUNC03G30910, OPUNC03G31100, OPUNC03G31170, OPUNC03G31300, OPUNC03G31410, OPUNC03G31520,
OPUNC03G31770, OPUNC03G31870, OPUNC03G31910, OPUNC03G32290, OPUNC03G32610, OPUNC03G32620, OPUNC03G32730, OPUNC03G32740, OPUNC03G32760, OPUNC03G32780, OPUNC03G33070, OPUNC03G33170, OPUNC03G33230, OPUNC03G33240, OPUNC03G33310, OPUNC03G33320, OPUNC03G33340, OPUNC03G33400, OPUNC03G33410, OPUNC03G33820, OPUNC03G33840, OPUNC03G33960, OPUNC03G34330, OPUNC03G34430, OPUNC03G34440,
OPUNC03G34460, OPUNC03G34530, OPUNC03G34660, OPUNC03G34670, OPUNC03G34680, OPUNC03G34720, OPUNC03G35000, OPUNC03G35040, OPUNC03G35060, OPUNC03G35160, OPUNC03G35320, OPUNC03G35410, OPUNC03G35460, OPUNC03G35500, OPUNC03G35510, OPUNC03G35590, OPUNC03G35620, OPUNC03G35630, OPUNC03G35680, OPUNC03G35750, OPUNC03G35910, OPUNC03G36010, OPUNC03G36170, OPUNC03G36190, OPUNC03G36220,
OPUNC03G36510, OPUNC03G36520, OPUNC03G36540, OPUNC03G36570, OPUNC03G36930, OPUNC03G37040, OPUNC03G37150, OPUNC03G37190, OPUNC03G37360, OPUNC03G37410, OPUNC03G37850, OPUNC03G38150, OPUNC03G38850, OPUNC03G38890, OPUNC04G00560, OPUNC04G00620, OPUNC04G01020, OPUNC04G01040, OPUNC04G01090, OPUNC04G01380, OPUNC04G01390, OPUNC04G01560, OPUNC04G02370, OPUNC04G02400, OPUNC04G03320,
OPUNC04G03430, OPUNC04G04010, OPUNC04G04040, OPUNC04G04380, OPUNC04G04730, OPUNC04G04750, OPUNC04G04980, OPUNC04G05040, OPUNC04G05130, OPUNC04G05590, OPUNC04G05630, OPUNC04G05740, OPUNC04G05850, OPUNC04G06110, OPUNC04G06810, OPUNC04G06940, OPUNC04G07100, OPUNC04G07310, OPUNC04G07710, OPUNC04G08200, OPUNC04G08310, OPUNC04G08430, OPUNC04G08470, OPUNC04G08530, OPUNC04G08540,
OPUNC04G08600, OPUNC04G08630, OPUNC04G08640, OPUNC04G08670, OPUNC04G08720, OPUNC04G08870, OPUNC04G08960, OPUNC04G08970, OPUNC04G08980, OPUNC04G08990, OPUNC04G09070, OPUNC04G09460, OPUNC04G09570, OPUNC04G09660, OPUNC04G09680, OPUNC04G09700, OPUNC04G09840, OPUNC04G09850, OPUNC04G09900, OPUNC04G09970, OPUNC04G09980, OPUNC04G10130, OPUNC04G10220, OPUNC04G10570, OPUNC04G10640,
OPUNC04G10710, OPUNC04G11060, OPUNC04G11330, OPUNC04G11400, OPUNC04G11740, OPUNC04G11800, OPUNC04G11850, OPUNC04G11870, OPUNC04G12110, OPUNC04G12120, OPUNC04G12230, OPUNC04G12290, OPUNC04G12630, OPUNC04G12950, OPUNC04G12990, OPUNC04G13270, OPUNC04G13430, OPUNC04G13520, OPUNC04G13720, OPUNC04G13880, OPUNC04G13940, OPUNC04G14040, OPUNC04G14060, OPUNC04G14310, OPUNC04G14390,
OPUNC04G14460, OPUNC04G14570, OPUNC04G14580, OPUNC04G14600, OPUNC04G14640, OPUNC04G14650, OPUNC04G14730, OPUNC04G15160, OPUNC04G15220, OPUNC04G15450, OPUNC04G15870, OPUNC04G16040, OPUNC04G16060, OPUNC04G16120, OPUNC04G16260, OPUNC04G16310, OPUNC04G16320, OPUNC04G16760, OPUNC04G17660, OPUNC04G17860, OPUNC04G17960, OPUNC04G18210, OPUNC04G18250, OPUNC04G18260, OPUNC04G18360,
OPUNC04G18410, OPUNC04G18460, OPUNC04G18620, OPUNC04G18730, OPUNC04G19040, OPUNC04G19140, OPUNC04G19150, OPUNC04G19160, OPUNC04G19350, OPUNC04G19470, OPUNC04G19480, OPUNC04G19700, OPUNC04G19870, OPUNC04G20070, OPUNC04G20150, OPUNC04G20360, OPUNC04G20610, OPUNC04G20620, OPUNC04G20650, OPUNC04G20710, OPUNC04G20900, OPUNC04G21130, OPUNC04G21250, OPUNC04G21930, OPUNC04G22200,
OPUNC04G22520, OPUNC04G22560, OPUNC04G22700, OPUNC04G22720, OPUNC04G22750, OPUNC04G22890, OPUNC04G23260, OPUNC04G23450, OPUNC04G23500, OPUNC04G23650, OPUNC04G23730, OPUNC04G24530, OPUNC04G24640, OPUNC04G24660, OPUNC04G24730, OPUNC04G24750, OPUNC04G25050, OPUNC04G25190, OPUNC04G25420, OPUNC04G25450, OPUNC04G25860, OPUNC04G25960, OPUNC04G26290, OPUNC04G26540, OPUNC04G26640,
OPUNC04G26810, OPUNC04G26970, OPUNC04G27200, OPUNC04G27260, OPUNC04G27280, OPUNC04G27360, OPUNC04G27410, OPUNC04G27820, OPUNC04G27950, OPUNC04G28040, OPUNC04G28230, OPUNC04G28420, OPUNC04G28490, OPUNC05G00650, OPUNC05G00660, OPUNC05G00720, OPUNC05G00750, OPUNC05G00860, OPUNC05G01020, OPUNC05G01030, OPUNC05G01050, OPUNC05G01070, OPUNC05G01160, OPUNC05G01270, OPUNC05G01280,
OPUNC05G01390, OPUNC05G01430, OPUNC05G01560, OPUNC05G01650, OPUNC05G01790, OPUNC05G02070, OPUNC05G02100, OPUNC05G02130, OPUNC05G02140, OPUNC05G02260, OPUNC05G02420, OPUNC05G02870, OPUNC05G03110, OPUNC05G03290, OPUNC05G03360, OPUNC05G03680, OPUNC05G03820, OPUNC05G03930, OPUNC05G04060, OPUNC05G04090, OPUNC05G04120, OPUNC05G04170, OPUNC05G04330, OPUNC05G04510, OPUNC05G04620,
OPUNC05G04880, OPUNC05G04990, OPUNC05G05000, OPUNC05G05160, OPUNC05G05170, OPUNC05G05290, OPUNC05G05700, OPUNC05G05850, OPUNC05G05860, OPUNC05G05920, OPUNC05G05930, OPUNC05G05990, OPUNC05G06240, OPUNC05G06390, OPUNC05G06740, OPUNC05G06870, OPUNC05G06940, OPUNC05G07050, OPUNC05G07240, OPUNC05G07440, OPUNC05G07900, OPUNC05G07980, OPUNC05G07990, OPUNC05G08470, OPUNC05G08480,
OPUNC05G08550, OPUNC05G09070, OPUNC05G09320, OPUNC05G09750, OPUNC05G09760, OPUNC05G09990, OPUNC05G10200, OPUNC05G10480, OPUNC05G10600, OPUNC05G10620, OPUNC05G10650, OPUNC05G10660, OPUNC05G10840, OPUNC05G10860, OPUNC05G11040, OPUNC05G11050, OPUNC05G11140, OPUNC05G11180, OPUNC05G11290, OPUNC05G11360, OPUNC05G11460, OPUNC05G11510, OPUNC05G11610, OPUNC05G11730, OPUNC05G11940

Regulon: OPUNC11G04480 targets
